Pathway: Arginine biosynthesis - Borrelia nietonii
KEGG pathway bny00220
Organism: Borrelia nietonii (Prokaryotes > Bacteria > Spirochaetota > Borrelia)
Genes are placed on KEGG's reference pathway by orthology. The organism may not use every step.
Class: Metabolism > Amino acid metabolism

Reactions:
- Carbamoyl phosphate => L-Citrulline. Carbamoyl phosphate + L-Ornithine <=> Orthophosphate + L-Citrulline (R01398, EC 2.1.3.3). Catalysed by ornithine carbamoyltransferase: argF (bhYOR_000858).
- Ammonia <=> Carbamoyl phosphate. ATP + Ammonia + HCO3- <=> ADP + Carbamoyl phosphate + H2O (R00150, EC 2.7.2.2). Catalysed by carbamate kinase: arcC (bhYOR_000860).
- L-Arginine <=> L-Citrulline. L-Arginine + H2O <=> L-Citrulline + Ammonia (R00552, EC 3.5.3.6). Catalysed by arginine deiminase: arcA (bhYOR_000857).
